MapMan bin: RNA biosynthesis > transcriptional regulation > B3  transcription factor superfamily > transcription factor (LAV-ABI3)
Species: Cenchrus purpureus
Database: MapMan bin assignment (PLAZA 5.0)
Identifier: 15.5.5.5
Parent bin: RNA biosynthesis > transcriptional regulation > B3  transcription factor superfamily

Genes assigned to this bin (9):
GWHGAORA035415, GWHGAORA020685, GWHGAORA045913, GWHGAORA044593, GWHGAORA044599, GWHGAORA045924, GWHGAORA030493, GWHGAORA031879, GWHGAORA013938
